Biotin metabolism - Pseudarthrobacter phenanthrenivorans
KEGG pathway apn00780
Organism: Pseudarthrobacter phenanthrenivorans (Prokaryotes > Bacteria > Actinomycetota > Pseudarthrobacter)
The steps and any description are KEGG's general ones. This genome's genes are matched to them by orthology.
Class: Metabolism > Metabolism of cofactors and vitamins

## Reactions
* Malonyl-[acp] methyl ester => 3-Ketoglutaryl-[acp] methyl ester. Malonyl-[acp] methyl ester + Malonyl-[acyl-carrier protein] <=> 3-Ketoglutaryl-[acp] methyl ester + CO2 + Acyl-carrier protein (R10115, EC 2.3.1.179). Catalysed by 3-oxoacyl-[acyl-carrier-protein] synthase II: Asphe3_23370, Asphe3_40420.
* 3-Ketoglutaryl-[acp] methyl ester => 3-Hydroxyglutaryl-[acp] methyl ester. 3-Ketoglutaryl-[acp] methyl ester + NADPH + H+ <=> 3-Hydroxyglutaryl-[acp] methyl ester + NADP+ (R10116, EC 1.1.1.100). Catalysed by 3-oxoacyl-[acyl-carrier protein] reductase: Asphe3_18460, Asphe3_18670, Asphe3_28890.
* Glutaryl-[acp] methyl ester => 3-Ketopimeloyl-[acp] methyl ester. Glutaryl-[acp] methyl ester + Malonyl-[acyl-carrier protein] <=> 3-Ketopimeloyl-[acp] methyl ester + CO2 + Acyl-carrier protein (R10119, EC 2.3.1.179). Catalysed by 3-oxoacyl-[acyl-carrier-protein] synthase II: Asphe3_23370, Asphe3_40420.
* 3-Ketopimeloyl-[acp] methyl ester => 3-Hydroxypimeloyl-[acp] methyl ester. 3-Ketopimeloyl-[acp] methyl ester + NADPH + H+ <=> 3-Hydroxypimeloyl-[acp] methyl ester + NADP+ (R10120, EC 1.1.1.100). Catalysed by 3-oxoacyl-[acyl-carrier protein] reductase: Asphe3_18460, Asphe3_18670, Asphe3_28890.
* Dethiobiotin => Biotin. Dethiobiotin + Sulfur donor + 2 S-Adenosyl-L-methionine + 2 e- + 2 H+ <=> Biotin + 2 L-Methionine + 2 5'-Deoxyadenosine (R01078, EC 2.8.1.6). Catalysed by biotin synthase: Asphe3_09020.
* Biotin => Biotinyl-5'-AMP. ATP + Biotin <=> Diphosphate + Biotinyl-5'-AMP (R01074, EC 6.3.4.15). Catalysed by BirA family transcriptional regulator, biotin operon repressor / biotin---[acetyl-CoA-carboxylase] ligase: Asphe3_12920.
* Biotinyl-5'-AMP => Holo-[carboxylase]. Biotinyl-5'-AMP + Apo-[carboxylase] <=> AMP + Holo-[carboxylase] (R05145, EC 6.3.4.15). Catalysed by BirA family transcriptional regulator, biotin operon repressor / biotin---[acetyl-CoA-carboxylase] ligase: Asphe3_12920.
